A KEGG organism pathway
Organism: Beta proteobacterium CB (Prokaryotes > Bacteria > Betaproteobacteria > unclassified Betaproteobacteria)
The steps and any description are KEGG's general ones. This genome's genes are matched to them by orthology.
Only part of this genome's gene assignments is listed here.

[Reaction sequence 1 (genes listed for only part of it)]
Step 1: L-Aspartate => 4-Phospho-L-aspartate. ATP + L-Aspartate <=> ADP + 4-Phospho-L-aspartate (R00480, EC 2.7.2.4). Catalysed by aspartate kinase: D521_0868.
Step 2: 4-Phospho-L-aspartate => L-Aspartate 4-semialdehyde. L-Aspartate 4-semialdehyde + Orthophosphate + NADP+ <=> 4-Phospho-L-aspartate + NADPH + H+ (R02291, EC 1.2.1.11). Catalysed by aspartate-semialdehyde dehydrogenase: D521_1002.
Step 3: L-Aspartate 4-semialdehyde => (2S,4S)-4-Hydroxy-2,3,4,5-tetrahydrodipicolinate. Reaction R10147.
Step 4: (2S,4S)-4-Hydroxy-2,3,4,5-tetrahydrodipicolinate => 2,3,4,5-Tetrahydrodipicolinate. 2,3,4,5-Tetrahydrodipicolinate + NAD+ + H2O <=> (2S,4S)-4-Hydroxy-2,3,4,5-tetrahydrodipicolinate + NADH + H+ (R04198, EC 1.17.1.8). Catalysed by 4-hydroxy-tetrahydrodipicolinate reductase: D521_0234. Alternatively: 2,3,4,5-Tetrahydrodipicolinate + NADP+ + H2O <=> (2S,4S)-4-Hydroxy-2,3,4,5-tetrahydrodipicolinate + NADPH + H+ (R04199, EC 1.17.1.8). Catalysed by 4-hydroxy-tetrahydrodipicolinate reductase: D521_0234.
Step 5: 2,3,4,5-Tetrahydrodipicolinate => N-Succinyl-2-L-amino-6-oxoheptanedioate. Succinyl-CoA + 2,3,4,5-Tetrahydrodipicolinate + H2O <=> CoA + N-Succinyl-2-L-amino-6-oxoheptanedioate (R04365, EC 2.3.1.117). Catalysed by 2,3,4,5-tetrahydropyridine-2,6-dicarboxylate N-succinyltransferase: dapD (D521_1268).
Step 6: N-Succinyl-2-L-amino-6-oxoheptanedioate <=> N-Succinyl-LL-2,6-diaminoheptanedioate. N-Succinyl-LL-2,6-diaminoheptanedioate + 2-Oxoglutarate <=> N-Succinyl-2-L-amino-6-oxoheptanedioate + L-Glutamate (R04475, EC 2.6.1.17). Catalysed by acetylornithine/N-succinyldiaminopimelate aminotransferase: argD (D521_1715).
Step 7: N-Succinyl-LL-2,6-diaminoheptanedioate => LL-2,6-Diaminoheptanedioate. N-Succinyl-LL-2,6-diaminoheptanedioate + H2O <=> Succinate + LL-2,6-Diaminoheptanedioate (R02734, EC 3.5.1.18). Catalysed by succinyl-diaminopimelate desuccinylase: D521_1269.
Step 8: LL-2,6-Diaminoheptanedioate <=> meso-2,6-Diaminoheptanedioate (R02735, EC 5.1.1.7). Catalysed by diaminopimelate epimerase: D521_2008.
Step 9: meso-2,6-Diaminoheptanedioate => L-Lysine. meso-2,6-Diaminoheptanedioate <=> L-Lysine + CO2 (R00451, EC 4.1.1.20). Catalysed by diaminopimelate decarboxylase: D521_0085.

[Further reactions]
  meso-2,6-Diaminoheptanedioate => UDP-N-acetylmuramoyl-L-alanyl-gamma-D-glutamyl-meso-2,6-diaminopimelate. ATP + UDP-N-acetylmuramoyl-L-alanyl-D-glutamate + meso-2,6-Diaminoheptanedioate <=> ADP + Orthophosphate + UDP-N-acetylmuramoyl-L-alanyl-gamma-D-glutamyl-meso-2,6-diaminopimelate (R02788, EC 6.3.2.13). Catalysed by UDP-N-acetylmuramoyl-L-alanyl-D-glutamate--2,6-diaminopimelate ligase: D521_0165.
  UDP-N-acetylmuramoyl-L-alanyl-gamma-D-glutamyl-meso-2,6-diaminopimelate => UDP-N-acetylmuramoyl-L-alanyl-D-glutamyl-6-carboxy-L-lysyl-D-alanyl-D-alanine. ATP + UDP-N-acetylmuramoyl-L-alanyl-gamma-D-glutamyl-meso-2,6-diaminopimelate + D-Alanyl-D-alanine <=> ADP + Orthophosphate + UDP-N-acetylmuramoyl-L-alanyl-D-glutamyl-6-carboxy-L-lysyl-D-alanyl-D-alanine (R04617, EC 6.3.2.10). Catalysed by UDP-N-acetylmuramoyl-tripeptide--D-alanyl-D-alanine ligase: D521_0166.
  L-Homoserine <=> L-Aspartate 4-semialdehyde. L-Homoserine + NAD+ <=> L-Aspartate 4-semialdehyde + NADH + H+ (R01773, EC 1.1.1.3). Catalysed by homoserine dehydrogenase: D521_1384.
  L-Homoserine <=> L-Aspartate 4-semialdehyde. L-Homoserine + NADP+ <=> L-Aspartate 4-semialdehyde + NADPH + H+ (R01775, EC 1.1.1.3). Catalysed by homoserine dehydrogenase: D521_1384.

The pathway described above: Lysine biosynthesis - Beta proteobacterium CB
KEGG pathway bprc00300
Class: Metabolism > Amino acid metabolism

[Modules complete in this genome]
  Lysine biosynthesis, succinyl-DAP pathway, aspartate => lysine (M00016)
